Organism: Utricularia gibba
Source: MapMan bin assignment (PLAZA 5.0)

Genes assigned to this bin (1):
- unitig_52.g17652

MapMan bin: Protein homeostasis > ubiquitin-proteasome system > ubiquitin-fold protein deconjugation > RUB deconjugation > COP9 signalosome complex > component CSN3
Identifier: 19.2.3.3.1.3
Parent bin: Protein homeostasis > ubiquitin-proteasome system > ubiquitin-fold protein deconjugation > RUB deconjugation > COP9 signalosome complex
